# Histidine metabolism - Triplophysa rosa
KEGG pathway tros00340
Organism: Triplophysa rosa (Eukaryotes > Animals > Fishes > Cypriniformes)
Projected from a reference pathway through KEGG orthologs, so not all of it need apply to this organism.
Class: Metabolism > Amino acid metabolism

Histidine degradation, histidine => N-formiminoglutamate => glutamate (module M00045, complete in this genome)
1) L-Histidine => Urocanate. L-Histidine <=> Urocanate + Ammonia (R01168, EC 4.3.1.3). Catalysed by histidine ammonia-lyase: hal (130552056).
2) Urocanate => 4-Imidazolone-5-propanoate. 4-Imidazolone-5-propanoate <=> Urocanate + H2O (R02914, EC 4.2.1.49). Catalysed by urocanate hydratase: uroc1 (130557055).
3) 4-Imidazolone-5-propanoate => N-Formimino-L-glutamate. 4-Imidazolone-5-propanoate + H2O <=> N-Formimino-L-glutamate (R02288, EC 3.5.2.7). Catalysed by imidazolonepropionase: amdhd1 (130561363).
4) N-Formimino-L-glutamate => N-Formyl-L-glutamate. Reaction R02286. No gene is listed for this step.
5) N-Formyl-L-glutamate => L-Glutamate. Reaction R00525. No gene is listed for this step.
Alternative to steps 4-5: N-Formimino-L-glutamate <=> L-Glutamate. 5-Formiminotetrahydrofolate + L-Glutamate <=> Tetrahydrofolate + N-Formimino-L-glutamate (R02287, EC 2.1.2.5). Catalysed by glutamate formiminotransferase / formiminotetrahydrofolate cyclodeaminase: ftcd (130549108).

Further reactions
Imidazole-4-acetaldehyde => Imidazole-4-acetate. Imidazole-4-acetaldehyde + NAD+ + H2O <=> Imidazole-4-acetate + NADH + H+ (R04065, EC 1.2.1.3). Catalysed by aldehyde dehydrogenase (NAD+): 130553804, aldh16a1 (130561684), 130562496, aldh3a2a (130564399), aldh3a1 (130564790), 130568833, aldh3a2b (130570191), 130570254; aldehyde dehydrogenase family 9 member A1: aldh9a1b (130554689), 130568025; aldehyde dehydrogenase family 7 member A1: aldh7a1 (130545763).
Carnosine => L-Histidine. Carnosine + H2O <=> beta-Alanine + L-Histidine (R01166, EC 3.4.13.18). Catalysed by cytosolic nonspecific dipeptidase: cndp2 (130567245).
L-Histidine => Histamine. L-Histidine <=> Histamine + CO2 (R01167, EC 4.1.1.22). Catalysed by histidine decarboxylase: hdc (130562612).
Histamine => Imidazole-4-acetaldehyde. Histamine + Oxygen + H2O <=> Imidazole-4-acetaldehyde + Ammonia + Hydrogen peroxide (R02150, EC 1.4.3.22). Catalysed by diamine oxidase: 130546697, 130547122.
Histamine => N-Methylhistamine. S-Adenosyl-L-methionine + Histamine <=> S-Adenosyl-L-homocysteine + N-Methylhistamine (R02155, EC 2.1.1.8). Catalysed by histamine N-methyltransferase: hnmt (130555782), 130555823.
N-Methylhistamine => Methylimidazole acetaldehyde. N-Methylhistamine + H2O + Oxygen <=> Methylimidazole acetaldehyde + Ammonia + Hydrogen peroxide (R04674, EC 1.4.3.22, 1.4.3.4). Catalysed by monoamine oxidase: si:ch211-127i16.2 (130545636), maoa (130555952); diamine oxidase: 130546697, 130547122.
Methylimidazole acetaldehyde => Methylimidazoleacetic acid. Methylimidazole acetaldehyde + NAD+ + H2O <=> Methylimidazoleacetic acid + NADH + H+ (R04996, EC 1.2.1.5). Catalysed by aldehyde dehydrogenase (NAD(P)+): aldh3b1 (130561200).
Carnosine => beta-Alanyl-N(pi)-methyl-L-histidine. S-Adenosyl-L-methionine + Carnosine <=> S-Adenosyl-L-homocysteine + beta-Alanyl-N(pi)-methyl-L-histidine (R02144, EC 2.1.1.22). Catalysed by carnosine N-methyltransferase: 130564767.

Modules complete in this genome
Histidine degradation, histidine => N-formiminoglutamate => glutamate (M00045)
